DCHS2: predicted functional interactions
Reactome functional interaction network. Organism: Homo sapiens.

DCHS2 has a predicted functional interaction (classifier score) with CDHR3 (0.89), CDHR4 (0.89), PCDHA11 (0.89), PCDHA13 (0.89), PCDHA2 (0.89), PCDHA3 (0.94), PCDHA4 (0.89), PCDHA5 (0.89), PCDHA7 (0.89), PCDHA8 (0.89), PCDHA9 (0.89), PCDHAC1 (0.89), PCDHB1 (0.89), PCDHB12 (0.89), PCDHB8 (0.89), PCDHGA10 (0.89), PCDHGA12 (0.89), PCDHGA2 (0.89), PCDHGA3 (0.89), PCDHGA5 (0.89), PCDHGA6 (0.89), PCDHGA7 (0.89), PCDHGB1 (0.89), PCDHGB2 (0.89), PCDHGB4 (0.89), PCDHGB7 (0.89), PCDHGC4 (0.89).